# Photosynthesis > photophosphorylation > photosystem II > PS-II complex > oxygen-evolving center (OEC) extrinsic components > component OEC33/PsbO

Organism: Physcomitrium patens
Source: MapMan bin assignment (PLAZA 5.0)

Genes assigned to this bin (4):
- LOC112277985 (oxygen-evolving enhancer protein 1, chloroplastic)
- LOC112280608 (oxygen-evolving enhancer protein 1, chloroplastic)
- LOC112281516 (oxygen-evolving enhancer protein 1, chloroplastic)
- LOC112290635 (oxygen-evolving enhancer protein 1, chloroplastic)

Identifier: 1.1.1.2.2.1
Parent bin: Photosynthesis > photophosphorylation > photosystem II > PS-II complex > oxygen-evolving center (OEC) extrinsic components
